Thiamine metabolism - Pluralibacter gergoviae
KEGG pathway pge00730
Organism: Pluralibacter gergoviae (Prokaryotes > Bacteria > Enterobacteria > Pluralibacter)
Derived from the reference map by orthology, which does not show that the pathway is active here.
Class: Metabolism > Metabolism of cofactors and vitamins

[Thiamine biosynthesis, prokaryotes, AIR (+ DXP/tyrosine) => TMP/TPP (module M00127, complete in this genome)]
Step 1: Sulfur-carrier protein => Adenylyl-[sulfur-carrier protein]. Sulfur-carrier protein + ATP <=> Adenylyl-[sulfur-carrier protein] + Diphosphate (R07459, EC 2.7.7.73). Catalysed by sulfur carrier protein ThiS adenylyltransferase: LG71_01830.
Step 2: Adenylyl-[sulfur-carrier protein] => Thiocarboxy-[sulfur-carrier protein]. [Enzyme]-S-sulfanylcysteine + Adenylyl-[sulfur-carrier protein] + Reduced acceptor <=> AMP + Thiocarboxy-[sulfur-carrier protein] + [Enzyme]-cysteine + Acceptor (R07461, EC 2.8.1.4). Catalysed by tRNA uracil 4-sulfurtransferase: LG71_23220.
Step 3: New starting compound: L-Tyrosine => Iminoglycine. L-Tyrosine + S-Adenosyl-L-methionine + Reduced acceptor <=> Iminoglycine + 4-Cresol + 5'-Deoxyadenosine + L-Methionine + Acceptor (R10246, EC 4.1.99.19). Catalysed by 2-iminoacetate synthase: thiH (LG71_01845).
Step 4: 1-Deoxy-D-xylulose 5-phosphate + Iminoglycine + Thiocarboxy-[sulfur-carrier protein] => 2-[(2R,5Z)-2-Carboxy-4-methylthiazol-5(2H)-ylidene]ethyl phosphate. 1-Deoxy-D-xylulose 5-phosphate + Iminoglycine + Thiocarboxy-[sulfur-carrier protein] <=> 2-[(2R,5Z)-2-Carboxy-4-methylthiazol-5(2H)-ylidene]ethyl phosphate + Sulfur-carrier protein + 2 H2O (R10247, EC 2.8.1.10). Catalysed by thiazole synthase: LG71_01840.
Step 5: 2-[(2R,5Z)-2-Carboxy-4-methylthiazol-5(2H)-ylidene]ethyl phosphate => 2-(2-Carboxy-4-methylthiazol-5-yl)ethyl phosphate. Reaction R09977. No gene is listed for this step.
Step 6: New starting compound: Aminoimidazole ribotide => 4-Amino-2-methyl-5-(phosphooxymethyl)pyrimidine. Aminoimidazole ribotide + S-Adenosyl-L-methionine <=> 4-Amino-2-methyl-5-(phosphooxymethyl)pyrimidine + 5'-Deoxyadenosine + L-Methionine + Formate + CO (R03472, EC 4.1.99.17). Catalysed by phosphomethylpyrimidine synthase: LG71_01820.
Step 7: 4-Amino-2-methyl-5-(phosphooxymethyl)pyrimidine => 4-Amino-5-hydroxymethyl-2-methylpyrimidine diphosphate. ATP + 4-Amino-2-methyl-5-(phosphooxymethyl)pyrimidine <=> ADP + 4-Amino-5-hydroxymethyl-2-methylpyrimidine diphosphate (R04509, EC 2.7.4.7). Catalysed by hydroxymethylpyrimidine/phosphomethylpyrimidine kinase: LG71_12825.
Step 8: 4-Amino-5-hydroxymethyl-2-methylpyrimidine diphosphate + 2-(2-Carboxy-4-methylthiazol-5-yl)ethyl phosphate => Thiamin monophosphate. 4-Amino-5-hydroxymethyl-2-methylpyrimidine diphosphate + 2-(2-Carboxy-4-methylthiazol-5-yl)ethyl phosphate <=> Thiamin monophosphate + Diphosphate + CO2 (R10712, EC 2.5.1.3). Catalysed by thiamine-phosphate pyrophosphorylase: LG71_01825.
Step 9: Thiamin monophosphate => Thiamin diphosphate. ATP + Thiamin monophosphate <=> ADP + Thiamin diphosphate (R00617, EC 2.7.4.16). Catalysed by thiamine-monophosphate kinase: LG71_23250.

[Thiamine salvage pathway, HMP/HET => TMP (module M00899, complete in this genome)]
Step 1: 5-(2-Hydroxyethyl)-4-methylthiazole => 4-Methyl-5-(2-phosphooxyethyl)thiazole. ATP + 5-(2-Hydroxyethyl)-4-methylthiazole <=> ADP + 4-Methyl-5-(2-phosphooxyethyl)thiazole (R04448, EC 2.7.1.50). Catalysed by hydroxyethylthiazole kinase: LG71_12820.
Step 2: New starting compound: 4-Amino-5-hydroxymethyl-2-methylpyrimidine => 4-Amino-2-methyl-5-(phosphooxymethyl)pyrimidine. ATP + 4-Amino-5-hydroxymethyl-2-methylpyrimidine <=> ADP + 4-Amino-2-methyl-5-(phosphooxymethyl)pyrimidine (R03471, EC 2.7.1.49). Catalysed by hydroxymethylpyrimidine/phosphomethylpyrimidine kinase: LG71_12825.
Step 3: 4-Amino-2-methyl-5-(phosphooxymethyl)pyrimidine => 4-Amino-5-hydroxymethyl-2-methylpyrimidine diphosphate. Reaction R04509 (LG71_12825), as in step 7 of module M00127.
Step 4: 4-Amino-5-hydroxymethyl-2-methylpyrimidine diphosphate + 4-Methyl-5-(2-phosphooxyethyl)thiazole => Thiamin monophosphate. 4-Amino-5-hydroxymethyl-2-methylpyrimidine diphosphate + 4-Methyl-5-(2-phosphooxyethyl)thiazole <=> Diphosphate + Thiamin monophosphate (R03223, EC 2.5.1.3). Catalysed by thiamine-phosphate pyrophosphorylase: LG71_01825.

[Further reactions]
Thiamin monophosphate => Thiamine. Thiamin monophosphate + H2O <=> Thiamine + Orthophosphate (R02135, EC 3.1.3.100). Catalysed by ribosome biogenesis GTPase / thiamine phosphate phosphatase: LG71_06390.
Thiamin diphosphate => Thiamin monophosphate. Thiamin diphosphate + H2O <=> Thiamin monophosphate + Orthophosphate (R00615, EC 3.6.1.-). Catalysed by ribosome biogenesis GTPase / thiamine phosphate phosphatase: LG71_06390.
Thiamin diphosphate => Thiamin triphosphate. Thiamin diphosphate + ADP <=> Thiamin triphosphate + AMP (R11319, EC 2.7.4.3). Catalysed by adenylate kinase: adk (LG71_22865).
Thiamine => 4-Amino-5-hydroxymethyl-2-methylpyrimidine + 5-(2-Hydroxyethyl)-4-methylthiazole. Thiamine + H2O <=> 4-Amino-5-hydroxymethyl-2-methylpyrimidine + 5-(2-Hydroxyethyl)-4-methylthiazole + H+ (R02133, EC 3.5.99.2). Catalysed by thiaminase (transcriptional activator TenA): LG71_09730, LG71_11395.
Thiamine => Thiamin monophosphate. ATP + Thiamine <=> ADP + Thiamin monophosphate (R02134, EC 2.7.1.89). Catalysed by thiamine kinase: thiK (LG71_18865).
4-Amino-5-aminomethyl-2-methylpyrimidine => 4-Amino-5-hydroxymethyl-2-methylpyrimidine. 4-Amino-5-aminomethyl-2-methylpyrimidine + H2O <=> 4-Amino-5-hydroxymethyl-2-methylpyrimidine + Ammonia (R09993, EC 3.5.99.2). Catalysed by thiaminase (transcriptional activator TenA): LG71_09730, LG71_11395.
D-Glyceraldehyde 3-phosphate + Pyruvate => 1-Deoxy-D-xylulose 5-phosphate. Pyruvate + D-Glyceraldehyde 3-phosphate <=> 1-Deoxy-D-xylulose 5-phosphate + CO2 (R05636, EC 2.2.1.7). Catalysed by 1-deoxy-D-xylulose-5-phosphate synthase: LG71_23235.
[Enzyme]-cysteine + L-Cysteine => [Enzyme]-S-sulfanylcysteine. [Enzyme]-cysteine + L-Cysteine <=> [Enzyme]-S-sulfanylcysteine + L-Alanine (R07460, EC 2.8.1.7). Catalysed by cysteine desulfurase: LG71_10900.

[Modules complete in this genome]
Thiamine biosynthesis, prokaryotes, AIR (+ DXP/tyrosine) => TMP/TPP (M00127)
Thiamine salvage pathway, HMP/HET => TMP (M00899)
